MapMan bin: Cellular respiration > oxidative phosphorylation > NADH dehydrogenase complex > assembly > assembly factor (NDUFAF2)
Species: Chenopodium quinoa
Database: MapMan bin assignment (MapMan store resource 546)
Identifier: 2.4.1.5.3
Parent bin: Cellular respiration > oxidative phosphorylation > NADH dehydrogenase complex > assembly

Genes assigned to this bin (1):
- aur62020430-ra
